MapMan bin: Photosynthesis > photophosphorylation > photosystem I > assembly and maintenance > assembly factor (PPD1)
Species: Populus trichocarpa
Database: MapMan bin assignment (PLAZA 5.0)
Identifier: 1.1.4.3.2
Parent bin: Photosynthesis > photophosphorylation > photosystem I > assembly and maintenance

Genes assigned to this bin (2):
- LOC18098559 (psbP domain-containing protein 1, chloroplastic)
- LOC7478888 (psbP domain-containing protein 1, chloroplastic)
